A KEGG organism pathway
Organism: Cynoglossus semilaevis (tongue sole) (Eukaryotes > Animals > Fishes > other Teleostei)
Genes are placed on KEGG's reference pathway by orthology. The organism may not use every step.

Reaction sequence 1 (genes listed for only part of it):
Step 1: D-Glucose 1-phosphate => UDP-glucose. UTP + D-Glucose 1-phosphate <=> Diphosphate + UDP-glucose (R00289, EC 2.7.7.9). Catalysed by UTP--glucose-1-phosphate uridylyltransferase: 103383895, ugp2b (103386932).
Step 2: UDP-glucose => UDP-glucuronate. UDP-glucose + H2O + 2 NAD+ <=> UDP-glucuronate + 2 NADH + 2 H+ (R00286, EC 1.1.1.22). Catalysed by UDPglucose 6-dehydrogenase: ugdh (103383677).
Step 3: UDP-glucuronate <=> beta-D-Glucuronoside. UDP-glucuronate + ROH <=> UDP + beta-D-Glucuronoside (R01383, EC 2.4.1.17). Catalysed by glucuronosyltransferase: 103382210, 103390352, ugt5g1 (103391359), 103392321, 103395487, 103395488, 103397604, 103397605, 103399374.
Step 4: beta-D-Glucuronoside => D-Glucuronate. H2O + beta-D-Glucuronoside <=> D-Glucuronate + Alcohol (R01478, EC 3.2.1.31). Catalysed by beta-glucuronidase: gusb (103394912); klotho: kl (103395229).
Step 5: D-Glucuronate <=> L-Gulonate. L-Gulonate + NADP+ <=> D-Glucuronate + NADPH + H+ (R01481, EC 1.1.1.2). Catalysed by alcohol dehydrogenase (NADP+): akr1a1a (103398194), akr1a1b (103398807).
Step 6: L-Gulonate <=> L-Gulono-1,4-lactone. L-Gulono-1,4-lactone + H2O <=> L-Gulonate (R02933, EC 3.1.1.17). Catalysed by gluconolactonase: rgn (103391885).
Step 7: L-Gulono-1,4-lactone => Ascorbate. Reaction R03184 then R00647 or R10053. No gene is listed for this step.

Reaction sequence 2 (genes listed for only part of it):
Step 1: myo-Inositol => D-Glucuronate. myo-Inositol + Oxygen <=> D-Glucuronate + H2O (R01184, EC 1.13.99.1). Catalysed by inositol oxygenase: miox (103380091).
Step 2: D-Glucuronate <=> D-Glucuronate 1-phosphate. ATP + D-Glucuronate <=> ADP + D-Glucuronate 1-phosphate (R01476, EC 2.7.1.43). Catalysed by glucuronokinase: gkup (103377793).
Step 3: D-Glucuronate 1-phosphate => UDP-glucuronate. Reaction R01381. No gene is listed for this step.

Further reactions:
  L-Galactose => L-Galactono-1,4-lactone. L-Galactose + NAD+ <=> L-Galactono-1,4-lactone + NADH + H+ (R07675, EC 1.1.1.122). Catalysed by D-threo-aldose 1-dehydrogenase: hsd17b14 (103392551).
  UDP-glucuronate => D-Glucuronate. UDP-glucuronate + H2O <=> UDP + D-Glucuronate (R08615, EC 2.4.1.17). Catalysed by glucuronosyltransferase: 103382210, 103390352, ugt5g1, 103392321, 103395487, 103395488, 103397604, 103397605, 103399374.
  D-Glucuronolactone <=> D-Glucarate. D-Glucuronolactone + NAD+ + 2 H2O <=> D-Glucarate + NADH + H+ (R02957, EC 1.2.1.3). Catalysed by aldehyde dehydrogenase (NAD+): 103377642, aldh3a2a (103377643), aldh2 (103388719), aldh16a1 (103393714), aldh3a2b (103395474); aldehyde dehydrogenase family 9 member A1: aldh9a1b (103395824), 103398401; aldehyde dehydrogenase family 7 member A1: aldh7a1 (103393055).
  2,5-Dioxopentanoate <=> 2-Oxoglutarate. 2,5-Dioxopentanoate + NADP+ + H2O <=> 2-Oxoglutarate + NADPH + H+ (R00264, EC 1.2.1.3). Catalysed by aldehyde dehydrogenase (NAD+): 103377642, aldh3a2a, aldh2, aldh16a1, aldh3a2b.

Name of this pathway: Ascorbate and aldarate metabolism - Cynoglossus semilaevis (tongue sole)
KEGG pathway csem00053
Class: Metabolism > Carbohydrate metabolism
